Organism: Homo sapiens

Components:
1. PPM1G (Protein phosphatase 1G, UniProt O15355)
2. MACROH2A1 (Core histone macro-H2A.1, UniProt O75367)
3. H3-7 (Histone H3-7, UniProt Q5TEC6)
4. H2BW1 (Histone H2B type W-T, UniProt Q7Z2G1)
5. MACROH2A2 (Core histone macro-H2A.2, UniProt Q9P0M6)

hu.MAP: huMAP3_10592.1
Evidence: machine learning method evidence used in automatic assertion (ECO:0008004)

Complex: Predicted complex H2BW1-H3-7-MACROH2A1-MACROH2A2 and others
Complex Portal accession: CPX-24894